Pentose phosphate pathway in Ktedonobacter racemifer DSM 44963 SOSP1 21
Subsystem of EMBL GEMs Ktedonobacter racemifer DSM 44963 SOSP1 21, a genome-scale metabolic model of Ktedonobacter racemifer DSM 44963 SOSP1 21. It holds 13 reactions and 15 genes.
The model file names no subsystems; reactions are grouped by the subsystem or pathway that their identifiers have in BiGG, VMH, KEGG or MetaCyc, so a group may be only a fragment of its pathway.

- NADP+ + Beta D glucose 6 phosphate => 6-phospho-D-glucono-1,5-lactone + H+ + NADPH in the cytosol. Beta-D-Glucose-6-phosphate NADP+ 1-oxoreductase (EC 1.1.1.49), encoded by WP_007906484.1.
- D-Glucose 6-phosphate + NADP+ <=> 6-phospho-D-glucono-1,5-lactone + H+ + NADPH in the cytosol. Glucose 6-phosphate dehydrogenase (EC 1.1.1.49), encoded by WP_007905400.1 or WP_007906484.1.
- 6-phospho-D-glucono-1,5-lactone + H2O => 6-Phospho-D-gluconate + H+ in the cytosol. 6-phosphogluconolactonase (EC 3.1.1.31), encoded by WP_007909861.1 or WP_083814573.1.
- 6-Phospho-D-gluconate => 2-Dehydro-3-deoxy-D-gluconate 6-phosphate + H2O in the cytosol. 6-phosphogluconate dehydratase (EC 4.2.1.12), encoded by WP_007918795.1.
- 2-Dehydro-3-deoxy-D-gluconate 6-phosphate => Glyceraldehyde 3-phosphate + Pyruvate in the cytosol. 2-dehydro-3-deoxy-phosphogluconate aldolase (EC 4.1.2.55), encoded by WP_007904703.1.
- Glyceraldehyde 3-phosphate + Sedoheptulose 7-phosphate <=> D-Erythrose 4-phosphate + D-Fructose 6-phosphate in the cytosol. Transaldolase (EC 2.2.1.2), encoded by WP_007906483.1.
- Sedoheptulose 1,7-bisphosphate <=> Dihydroxyacetone phosphate + D-Erythrose 4-phosphate in the cytosol. Sedoheptulose 1,7-bisphosphate D-glyceraldehyde-3-phosphate-lyase (EC 4.1.2.13), no gene assigned.
- D-Erythrose 4-phosphate + D-Xylulose 5-phosphate <=> D-Fructose 6-phosphate + Glyceraldehyde 3-phosphate in the cytosol. Transketolase (EC 2.2.1.1), encoded by WP_007905329.1 or WP_007906482.1 or (WP_007919613.1 and WP_007919615.1).
- Alpha-D-Ribose 5-phosphate + D-Xylulose 5-phosphate <=> Glyceraldehyde 3-phosphate + Sedoheptulose 7-phosphate in the cytosol. Transketolase (EC 2.2.1.1), encoded by WP_007905329.1 or WP_007906482.1 or (WP_007919613.1 and WP_007919615.1).
- ATP + Sedoheptulose 7-phosphate => ADP + H+ + Sedoheptulose 1,7-bisphosphate in the cytosol. Phosphofructokinase (s7p) (EC 2.7.1.11), encoded by WP_007919501.1.
- 6-Phospho-D-gluconate + NADP+ => CO2 + NADPH + D-Ribulose 5-phosphate in the cytosol. Phosphogluconate dehydrogenase (EC 1.1.1.44), encoded by WP_007920144.1.
- D-Ribulose 5-phosphate <=> D-Xylulose 5-phosphate in the cytosol. Ribulose 5-phosphate 3-epimerase (EC 5.1.3.1), encoded by WP_007906490.1.
- Alpha-D-Ribose 5-phosphate <=> D-Ribulose 5-phosphate in the cytosol. Ribose-5-phosphate isomerase (EC 5.3.1.6), encoded by WP_007906416.1.

Genes: WP_007904703.1, WP_007918795.1, WP_007906484.1, WP_007905400.1, WP_007920144.1, WP_007919501.1, WP_007909861.1, WP_083814573.1, WP_007906490.1, WP_007906416.1, WP_007906483.1, WP_007905329.1, WP_007906482.1, WP_007919613.1, WP_007919615.1